# RNA processing > RNA surveillance > mRNA deadenylation-dependent decay > mRNA deadenylation > CCR4-NOT complex

Organism: Zostera marina
Source: MapMan bin assignment (PLAZA 5.0)

RNA processing > RNA surveillance > mRNA deadenylation-dependent decay > mRNA deadenylation > CCR4-NOT complex > deadenylase component CCR4 (1):
- Zosma05g22140

RNA processing > RNA surveillance > mRNA deadenylation-dependent decay > mRNA deadenylation > CCR4-NOT complex > deadenylase component CAF1 (1):
- Zosma02g01910

RNA processing > RNA surveillance > mRNA deadenylation-dependent decay > mRNA deadenylation > CCR4-NOT complex > scaffold component NOT1 (1):
Zosma02g19220

RNA processing > RNA surveillance > mRNA deadenylation-dependent decay > mRNA deadenylation > CCR4-NOT complex > component NOT2 (3):
- Zosma03g14280
- Zosma05g07390
- Zosma01g06020

RNA processing > RNA surveillance > mRNA deadenylation-dependent decay > mRNA deadenylation > CCR4-NOT complex > component NOT3/5 (1):
- Zosma03g24450

RNA processing > RNA surveillance > mRNA deadenylation-dependent decay > mRNA deadenylation > CCR4-NOT complex > component NOT4 (2):
Zosma06g27440, Zosma06g27460

Identifier: 16.4.2.1.2
Parent bin: RNA processing > RNA surveillance > mRNA deadenylation-dependent decay > mRNA deadenylation
Child terms with annotated genes: RNA processing > RNA surveillance > mRNA deadenylation-dependent decay > mRNA deadenylation > CCR4-NOT complex > deadenylase component CCR4 (1); RNA processing > RNA surveillance > mRNA deadenylation-dependent decay > mRNA deadenylation > CCR4-NOT complex > deadenylase component CAF1 (1); RNA processing > RNA surveillance > mRNA deadenylation-dependent decay > mRNA deadenylation > CCR4-NOT complex > scaffold component NOT1 (1); RNA processing > RNA surveillance > mRNA deadenylation-dependent decay > mRNA deadenylation > CCR4-NOT complex > component NOT2 (3); RNA processing > RNA surveillance > mRNA deadenylation-dependent decay > mRNA deadenylation > CCR4-NOT complex > component NOT3/5 (1); RNA processing > RNA surveillance > mRNA deadenylation-dependent decay > mRNA deadenylation > CCR4-NOT complex > component NOT4 (2)
